# Gastric cancer - Lipotes vexillifer (Yangtze River dolphin)
KEGG pathway lve05226
Organism: Lipotes vexillifer (Yangtze River dolphin) (Eukaryotes > Animals > Mammals > Artiodactyla)
Genes are placed on KEGG's reference pathway by orthology. The organism may not use every step.
Class: Human Diseases > Cancer: specific types

[Interactions and regulation (reference wiring, genes placed by orthology)]
- CDX2 induces expression of MUC2, CDH17, REG4 and ABCB1.
- CDX2 represses expression of SHH.
- WNT1 group (WNT1, WNT2, WNT2B, WNT3, WNT3A, WNT4, WNT5A, WNT5B, WNT6, WNT7A, WNT7B, WNT8B, WNT8A, WNT9B, WNT9A, WNT10B, WNT10A, WNT11, WNT16) activates the complex of LRP6/LRP5 + FZD1 group (FZD1, FZD7, FZD3, FZD4, FZD5, FZD8, FZD6, FZD9, FZD10, 103076632 [FZD2]).
- FZD1 group activates DVL2/DVL3/DVL1.
- DVL2/DVL3/DVL1 binds FRAT1/FRAT2.
- DVL2/DVL3/DVL1 inhibits GSK3B.
- The complex of AXIN1/AXIN2 + APC/APC2 + GSK3B inhibits the complex of CSNK1A1 + CTNNB1 by phosphorylation.
- CTNNB1 activates TCF7 group (TCF7, TCF7L1, TCF7L2, LEF1).
- TCF7 group induces expression of MYC and CCND1.
- Retinoate/9-cis-Retinoic acid activates the complex of RARB + RXRA/RXRB/RXRG (this link is lost in the disease state).
- TP53 has lost its interaction with CDKN1A, GADD45G/GADD45A/GADD45B, BAX, BAK1, DDB2 and POLK.
- EGF activates the complex of ERBB2 + EGFR.
- The complex of ERBB2 + EGFR activates SHC1 group (SHC1, SHC2, SHC3, SHC4) and PIK3CA group (PIK3CA, PIK3CB, PIK3CD, PIK3R1, PIK3R3, PIK3R2).
- SHC1 group activates GRB2.
- GRB2 activates SOS1/SOS2.
- SOS1/SOS2 activates HRAS/KRAS/NRAS.
- HRAS/KRAS/NRAS activates ARAF/BRAF/RAF1.
- ARAF/BRAF/RAF1 activates MAP2K1/MAP2K2 by phosphorylation.
- MAP2K1/MAP2K2 activates MAPK1/MAPK3 by phosphorylation.
- PIK3CA group activates Phosphatidylinositol-3,4,5-trisphosphate.
- Phosphatidylinositol-3,4,5-trisphosphate activates AKT3/AKT1/AKT2.
- AKT3/AKT1/AKT2 indirectly activates MTOR.
- AKT3/AKT1/AKT2 inhibits TP53 by phosphorylation.
- TP53 inhibits BCL2.
- MTOR activates RPS6KB2/RPS6KB1.
- TERT activates DNA.
- TGFB1/TGFB2/TGFB3 activates the complex of TGFBR1 + TGFBR2.
- The complex of TGFBR1 + TGFBR2 has lost its interaction with SMAD2/SMAD3.
- SMAD2/SMAD3 binds SMAD4.
- SMAD2/SMAD3 induces expression of CDKN2B and CDKN1A (this link is lost in the disease state).
- CDKN1B inhibits the complex of CCNE1/CCNE2 + CDK2 (this link is lost in the disease state).
- The complex of CCNE1/CCNE2 + CDK2 phosphorylates RB1.
- RB1 dissociates from E2F1/E2F2/E2F3.
- CDH1 binds CTNNA1 group (CTNNA1, CTNNA3, CTNNA2, 103080445 [CTNNA]).
- CDH1 binds CTNNB1 (missing interaction).
- HGF activates MET.
- MET activates GRB2 and GAB1.
- GAB1 activates PIK3CA group.
- AKT3/AKT1/AKT2 inhibits GSK3B.
- FGF1 group (FGF1, FGF2, FGF8, FGF5, FGF18, FGF16, FGF6, FGF3, FGF10, FGF7, FGF22, FGF17, FGF4, FGF20, FGF9, FGF21, FGF23, 103081170 [FGF19]) activates FGFR2.
- FGFR2 activates GRB2 and GAB1.
- TERT activates DNA.
- TP53 induces expression of CDKN1A, GADD45G/GADD45A/GADD45B, BAX, BAK1, DDB2 and POLK (this link is lost in the disease state).

[Genes]
- WNT2 (103089326): protein Wnt-2 [K00182]
- WNT2B (103089709): protein Wnt-2b [K00182]
- WNT3 (103081536): proto-oncogene Wnt-3 [K00312]
- WNT3A (103087738): protein Wnt-3a [K00312]
- WNT4 (103087836): protein Wnt-4 isoform X1 [K00408]
- WNT5A (103070287): protein Wnt-5a-like isoform X1 [K00444]
- WNT5B (103086235): protein Wnt-5b [K00444]
- WNT6 (103079243): protein Wnt-6 [K00445]
- WNT7A (103068582): protein Wnt-7a [K00572]
- WNT7B (103083305): protein Wnt-7b isoform X1 [K00572]
- WNT8B (103086715): protein Wnt-8b [K00714]
- WNT8A (103091305): protein Wnt-8a [K00714]
- PIK3CA (103085303): phosphatidylinositol 4,5-bisphosphate 3-kinase catalytic subunit alpha isoform [K00922; EC 2.7.1.153]
- PIK3CB (103088756): phosphatidylinositol 4,5-bisphosphate 3-kinase catalytic subunit beta isoform [K00922; EC 2.7.1.153]
- PIK3CD (103089257): LOW QUALITY PROTEIN: phosphatidylinositol 4,5-bisphosphate 3-kinase catalytic subunit delta isoform [K00922; EC 2.7.1.153]
- WNT9B (103081263): protein Wnt-9b [K01064]
- WNT9A (103087468): protein Wnt-9a [K01064]
- WNT10B (103078356): protein Wnt-10b [K01357]
- WNT10A (103078970): protein Wnt-10a [K01357]
- WNT11 (103091035): protein Wnt-11 [K01384]
- WNT16 (103085163): protein Wnt-16 [K01558]
- APC (103083467): adenomatous polyposis coli protein isoform X1 [K02085]
- APC2 (103084983): adenomatous polyposis coli protein 2 [K02085]
- CTNNB1 (103078301): catenin beta-1 isoform X1 [K02105]
- AXIN1 (103085333): axin-1 [K02157]
- BAX (103084066): apoptosis regulator BAX isoform X1 [K02159]
- BCL2 (103077294): apoptosis regulator Bcl-2 [K02161]
- CDK2 (103089138): cyclin-dependent kinase 2 isoform X1 [K02206; EC 2.7.11.22]
- 103076632: frizzled-2-like [K02235]
- FZD3 (103079251): frizzled-3 [K02329]
- DVL2 (103078766): segment polarity protein dishevelled homolog DVL-2 [K02353]
- DVL3 (103082466): segment polarity protein dishevelled homolog DVL-3 isoform X1 [K02353]
- DVL1 (103086975): segment polarity protein dishevelled homolog DVL-1 isoform X1 [K02353]
- FZD4 (103086596): frizzled-4 [K02354]
- FZD5 (103087849): frizzled-5 [K02375]
- FZD8 (103088051): LOW QUALITY PROTEIN: frizzled-8 [K02375]
- FZD6 (103074920): frizzled-6 isoform X1 [K02376]
- FZD1 (103086341): frizzled-1 [K02432]
- FZD7 (103091081): frizzled-7 [K02432]
- TCF7 (103074150): transcription factor 7 [K02620]
- PIK3R1 (103070370): phosphatidylinositol 3-kinase regulatory subunit alpha isoform X1 [K02649]
- PIK3R3 (103078725): LOW QUALITY PROTEIN: phosphatidylinositol 3-kinase regulatory subunit gamma [K02649]
- PIK3R2 (103083960): phosphatidylinositol 3-kinase regulatory subunit beta [K02649]
- HRAS (103076043): GTPase HRas isoform X1 [K02833]
- FZD9 (103080648): frizzled-9 [K02842]
- FZD10 (103081501): LOW QUALITY PROTEIN: frizzled class receptor 10 [K02842]
- LRP6 (103073192): low-density lipoprotein receptor-related protein 6 isoform X1 [K03068]
- LRP5 (103090555): low-density lipoprotein receptor-related protein 5 [K03068]
- FRAT1 (103084685): proto-oncogene FRAT1 [K03069]
- GSK3B (103074757): glycogen synthase kinase-3 beta isoform X1 [K03083; EC 2.7.11.26]
- FRAT2 (103072485): GSK-3-binding protein FRAT2 [K03096]
- SOS1 (103079242): son of sevenless homolog 1 [K03099]
- SOS2 (103081084): son of sevenless homolog 2-like [K03099]
- WNT1 (103078640): proto-oncogene Wnt-1 [K03209]
- POLK (103080788): DNA polymerase kappa [K03511; EC 2.7.7.7]
- EGF (103073883): pro-epidermal growth factor isoform X1 [K04357]
- FGF8 (103069069): fibroblast growth factor 8 isoform X1 [K04358]
- FGF5 (103069327): fibroblast growth factor 5 [K04358]
- FGF18 (103071879): fibroblast growth factor 18 [K04358]
- FGF16 (103072981): fibroblast growth factor 16 [K04358]
- FGF6 (103077422): fibroblast growth factor 6 [K04358]
- FGF3 (103080890): LOW QUALITY PROTEIN: fibroblast growth factor 3 [K04358]
- FGF10 (103083967): fibroblast growth factor 10 [K04358]
- FGF7 (103086359): fibroblast growth factor 7 [K04358]
- FGF22 (103087751): LOW QUALITY PROTEIN: fibroblast growth factor 22 [K04358]
- FGF17 (103088257): fibroblast growth factor 17 isoform X1 [K04358]
- FGF4 (103090085): fibroblast growth factor 4 [K04358]
- FGF20 (103091027): fibroblast growth factor 20 [K04358]
- FGF9 (103091045): fibroblast growth factor 9 [K04358]
- EGFR (103071962): epidermal growth factor receptor isoform X1 [K04361; EC 2.7.10.1]
- GRB2 (103079766): growth factor receptor-bound protein 2 isoform X1 [K04364]
- BRAF (103079256): serine/threonine-protein kinase B-raf [K04365; EC 2.7.11.1]
- RAF1 (103087933): RAF proto-oncogene serine/threonine-protein kinase isoform X1 [K04366; EC 2.7.11.1]
- MAP2K1 (103082805): dual specificity mitogen-activated protein kinase kinase 1 isoform X1 [K04368; EC 2.7.12.2]
- MAP2K2 (103090769): dual specificity mitogen-activated protein kinase kinase 2 [K04369; EC 2.7.12.2]
- MAPK1 (103070260): mitogen-activated protein kinase 1 isoform X1 [K04371; EC 2.7.11.24]
- MAPK3 (103075543): mitogen-activated protein kinase 3 [K04371; EC 2.7.11.24]
- MYC (103089962): myc proto-oncogene protein isoform X1 [K04377]
- AXIN2 (103072027): axin-2 [K04385]
- TGFBR2 (103077265): TGF-beta receptor type-2 isoform X1 [K04388; EC 2.7.11.30]
- GADD45G (103079241): growth arrest and DNA damage-inducible protein GADD45 gamma [K04402]
- GADD45A (103080866): growth arrest and DNA damage-inducible protein GADD45 alpha isoform X1 [K04402]
- GADD45B (103089793): growth arrest and DNA damage-inducible protein GADD45 beta [K04402]
- TP53 (103089875): cellular tumor antigen p53 isoform X1 [K04451]
- AKT3 (103068921): RAC-gamma serine/threonine-protein kinase isoform X1 [K04456; EC 2.7.11.1]
- AKT1 (103076365): RAC-alpha serine/threonine-protein kinase isoform X1 [K04456; EC 2.7.11.1]
- AKT2 (103084975): RAC-beta serine/threonine-protein kinase isoform X1 [K04456; EC 2.7.11.1]
- TCF7L1 (103069353): transcription factor 7-like 1 [K04490]
- TCF7L2 (103068781): transcription factor 7-like 2 [K04491]
- LEF1 (103068879): lymphoid enhancer-binding factor 1 isoform X1 [K04492]
- SMAD2 (103069124): mothers against decapentaplegic homolog 2 isoform X1 [K04500]
- SMAD4 (103084261): mothers against decapentaplegic homolog 4 [K04501]
- CCND1 (103090612): G1/S-specific cyclin-D1 [K04503]
- TGFBR1 (103071954): LOW QUALITY PROTEIN: TGF-beta receptor type-1 [K04674; EC 2.7.11.30]
- CDKN2B (103089606): cyclin-dependent kinase 4 inhibitor B [K04685]
- RPS6KB2 (103073645): ribosomal protein S6 kinase beta-2 [K04688; EC 2.7.11.1]
- RPS6KB1 (103090358): ribosomal protein S6 kinase beta-1 isoform X1 [K04688; EC 2.7.11.1]
- ERBB2 (103075672): receptor tyrosine-protein kinase erbB-2 [K05083; EC 2.7.10.1]
- FGFR2 (103090812): fibroblast growth factor receptor 2 isoform X1 [K05093; EC 2.7.10.1]
- MET (103090984): hepatocyte growth factor receptor isoform X1 [K05099; EC 2.7.10.1]
- HGF (103079072): hepatocyte growth factor isoform X1 [K05460]
- ABCB1 (103091243): multidrug resistance protein 1 [K05658; EC 7.6.2.2]
- CDH1 (103073913): cadherin 1, type 1, E-cadherin [K05689]
- CTNNA1 (103068546): catenin alpha-1 isoform X1 [K05691]
- 103080445: catenin alpha-2-like isoform X1 [K05691]
- CTNNA3 (103082676): catenin alpha-3 [K05691]
- CTNNA2 (103087504): catenin alpha-2-like [K05691]
- SHC1 (103074885): SHC-transforming protein 1 isoform X1 [K06279]
- RB1 (103072166): retinoblastoma-associated protein isoform X1 [K06618]
- E2F3 (103085882): transcription factor E2F3 [K06620]
- CDKN1B (103070701): cyclin-dependent kinase inhibitor 1B [K06624]
- CDKN1A (103080733): cyclin-dependent kinase inhibitor 1 isoform X1 [K06625]
- CCNE1 (103078168): G1/S-specific cyclin-E1 [K06626]
- CCNE2 (103087546): G1/S-specific cyclin-E2 [K06626]
- CDH17 (103084311): cadherin 17, LI cadherin [K06811]
- MTOR (103083889): serine/threonine-protein kinase mTOR [K07203; EC 2.7.11.1]
- KRAS (103077579): GTPase KRas [K07827]
- NRAS (103068734): GTPase NRas [K07828]
- RXRA (103083851): retinoic acid receptor RXR-alpha isoform X1 [K08524]
- RXRB (103087387): retinoic acid receptor RXR-beta isoform X1 [K08525]
- RXRG (103081591): retinoic acid receptor RXR-gamma [K08526]
- RARB (103081166): retinoic acid receptor beta isoform X1 [K08528]
- MLH1 (103091130): DNA mismatch repair protein MLH1 [K08734]
- ARAF (103090018): serine/threonine-protein kinase A-Raf isoform X1 [K08845; EC 2.7.11.1]
- CSNK1A1 (103073450): casein kinase I isoform alpha isoform X1 [K08957; EC 2.7.11.1]
- E2F2 (103081780): transcription factor E2F2 [K09389]
- GAB1 (103085000): GRB2-associated-binding protein 1 isoform X1 [K09593]
- DDB2 (103079116): DNA damage-binding protein 2 isoform X1 [K10140]
- MUC2 (103074542): mucin-2 [K10955]
- TERT (103088173): LOW QUALITY PROTEIN: telomerase reverse transcriptase [K11126; EC 2.7.7.49]
- SHH (103077728): LOW QUALITY PROTEIN: sonic hedgehog protein [K11988]
- TGFB1 (103075846): transforming growth factor beta-1 isoform X1 [K13375]
- TGFB2 (103070826): transforming growth factor beta-2 isoform X1 [K13376]
- TGFB3 (103086562): transforming growth factor beta-3 [K13377]
- BAK1 (103069848): Bcl-2 homologous antagonist/killer [K14021]
- SHC2 (103088833): SHC-transforming protein 2 [K17447]
- SHC3 (103078122): SHC-transforming protein 3 [K17448]
- SHC4 (103088900): SHC-transforming protein 4 isoform X1 [K17449]
- E2F1 (103070408): transcription factor E2F1 [K17454]
- FGF1 (103090095): fibroblast growth factor 1 isoform X1 [K18496]
- FGF2 (103090898): LOW QUALITY PROTEIN: fibroblast growth factor 2 [K18497]
- CDX2 (103080759): homeobox protein CDX-2 [K22234]
- REG4 (103084966): LOW QUALITY PROTEIN: regenerating islet-derived family, member 4 [K22244]
- FGF23 (103074388): fibroblast growth factor 23 [K22428]
- FGF21 (103081969): fibroblast growth factor 21 [K22429]
- 103081170: uncharacterized protein LOC103081170 [K22603]
- SMAD3 (103085090): mothers against decapentaplegic homolog 3 [K23605]
